Methionine biosynthesis in Aliivibrio fischeri ES114

Genome GCF_000011805.1 (Gammaproteobacteria); 6 of 10 orthologous groups present.

- ThrA, Homoserine dehydrogenase (COG0460; EC 1.1.1.3): VF_RS10985 (WP_011262570.1, 819 aa), VF_RS11770 (WP_011262680.1, 805 aa)
- MetC, Cystathionine gamma-synthase (COG0626; EC 2.5.1.48): VF_RS06150 (WP_011261807.1, 396 aa), VF_RS11775 (WP_011262681.1, 388 aa)
- MetE, Methionine synthase II (cobalamin-independent) (COG0620; EC 2.1.1.14): VF_RS08950 (WP_011262272.1, 774 aa)
- MetH1, Methionine synthase I (cobalamin-dependent), methyltransferase domain (COG0646; EC 2.1.1.13): VF_RS01685 (WP_011261140.1, 1226 aa)
- MetH2, Methionine synthase I, cobalamin-binding domain (COG1410; EC 2.1.1.13): VF_RS01685 (WP_011261140.1, 1226 aa)
- MetK, S-adenosylmethionine synthetase (COG0192; EC 2.5.1.6): VF_RS02240 (WP_005417583.1, 384 aa)
Not found in this genome: MetA (COG1897), MET2 (COG2021), MET17 (COG2873), MetK2 (COG1812)
